Organism: Homo sapiens
Modification: phosphorylation
Evidence: text mining, prediction, high-throughput screens or automatic expansion of pathway diagrams; not curated as such by hand; the effect may be indirect

Proteins and sites reported downstream:
1. TP53: Ser20 [RLIMS-P; PMID 10673500]

Upstream protein: CDS1
Protein name: Phosphatidate cytidylyltransferase 1